MapMan bin: Photosynthesis > photophosphorylation > Cytb6/f to PS-I electron carriers
Species: Tarenaya hassleriana
Database: MapMan bin assignment (PLAZA 5.0)
Identifier: 1.1.3
Parent bin: Photosynthesis > photophosphorylation
Child terms with annotated genes: Photosynthesis > photophosphorylation > Cytb6/f to PS-I electron carriers > plastocyanin copper-protein (PetE) (2); Photosynthesis > photophosphorylation > Cytb6/f to PS-I electron carriers > cytochrome hemoprotein (Cytc6a) (1)

Photosynthesis > photophosphorylation > Cytb6/f to PS-I electron carriers > plastocyanin copper-protein (PetE) (2):
THA.LOC104809663 THA.LOC104813771

Photosynthesis > photophosphorylation > Cytb6/f to PS-I electron carriers > cytochrome hemoprotein (Cytc6a) (1):
- THA.LOC104812913
